Organism: Actinoplanes friuliensis DSM 7358. Proteins placed by automatic annotation (unreviewed entries).

Sub-pathway: L-threonine from L-aspartate
Step 1 of 5: aspartate kinase (EC 2.7.2.4). Genes: AFR_41745 (U5WBP4)
  L-aspartate + ATP = 4-phospho-L-aspartate + ADP [RHEA:23776]
Step 2 of 5: aspartate-semialdehyde dehydrogenase (EC 1.2.1.11). Genes: asd (AFR_09010, U5VWT1), asd (AFR_41740, U5WCA9)
  L-aspartate 4-semialdehyde + phosphate + NADP(+) = 4-phospho-L-aspartate + NADPH + H(+) [RHEA:24284]
Step 3 of 5: homoserine dehydrogenase (EC 1.1.1.3). Genes: AFR_37485 (U5WCU6)
  L-homoserine + NAD(+) = L-aspartate 4-semialdehyde + NADH + H(+) [RHEA:15757]
  L-homoserine + NADP(+) = L-aspartate 4-semialdehyde + NADPH + H(+) [RHEA:15761]
Step 4 of 5: homoserine kinase (EC 2.7.1.39). Genes: thrB (AFR_37455, U5WCL4)
  L-homoserine + ATP = O-phospho-L-homoserine + ADP + H(+) [RHEA:13985]
Step 5 of 5: threonine synthase (EC 4.2.3.1). Genes: AFR_37480 (U5WCM0)
  O-phospho-L-homoserine + H2O = L-threonine + phosphate [RHEA:10840]

Pathway: L-threonine biosynthesis (amino-acid biosynthesis) in Actinoplanes friuliensis DSM 7358.
